UDP-alpha-D-xylose biosynthesis in Mariniblastus fucicola

Class: Nucleotide-sugar biosynthesis. Proteins placed by automatic annotation (unreviewed entries).

Other members. Genes: MFFC18_36130 (A0A5B9PG26)
